Organism: Mus spicilegus. Proteins placed by automatic annotation (unreviewed entries).

Sub-pathway: creatine from L-arginine and glycine
Step 1 of 2: glycine amidinotransferase (EC 2.1.4.1). Genes: ENSMSIG00000020334.1 (A0A8C6MZG4)
  L-arginine + glycine = guanidinoacetate + L-ornithine [RHEA:13201]
  4-aminobutanoate + L-arginine = 4-guanidinobutanoate + L-ornithine [RHEA:75939]
  beta-alanine + L-arginine = 3-guanidinopropanoate + L-ornithine [RHEA:75943]
  taurine + L-arginine = taurocyamine + L-ornithine [RHEA:75947]
Step 1 of 2: glycine amidinotransferase (EC 2.1.4.1). Genes: ENSMSIG00000020334.1 (A0A8C6HPL8)
  L-arginine + glycine = guanidinoacetate + L-ornithine [RHEA:13201]
  taurine + L-arginine = taurocyamine + L-ornithine [RHEA:75947]
  beta-alanine + L-arginine = 3-guanidinopropanoate + L-ornithine [RHEA:75943]
  4-aminobutanoate + L-arginine = 4-guanidinobutanoate + L-ornithine [RHEA:75939]

Not placed at a step:
Other members. Genes: ENSMSIG00000006976.1 (A0A8C6GME0)

Pathway: creatine biosynthesis (amine and polyamine biosynthesis) in Mus spicilegus.
